A KEGG organism pathway
Organism: Oceanisphaera profunda (Prokaryotes > Bacteria > other Gammaproteobacteria > Oceanisphaera)
The steps and any description are KEGG's general ones. This genome's genes are matched to them by orthology.

Reaction sequence 1
1. L-Glutamine => Carbamoyl phosphate. 2 ATP + L-Glutamine + HCO3- + H2O <=> 2 ADP + Orthophosphate + L-Glutamate + Carbamoyl phosphate (R00575, EC 6.3.5.5). Catalysed by carbamoyl-phosphate synthase large subunit: CBP31_03360, carB (CBP31_13755); carbamoyl-phosphate synthase small subunit: CBP31_13750.
2. Carbamoyl phosphate => N-Carbamoyl-L-aspartate. Carbamoyl phosphate + L-Aspartate <=> Orthophosphate + N-Carbamoyl-L-aspartate (R01397, EC 2.1.3.2). Catalysed by aspartate carbamoyltransferase catalytic subunit: CBP31_10525; aspartate carbamoyltransferase regulatory subunit: CBP31_10520.
3. N-Carbamoyl-L-aspartate <=> (S)-Dihydroorotate. (S)-Dihydroorotate + H2O <=> N-Carbamoyl-L-aspartate (R01993, EC 3.5.2.3). Catalysed by dihydroorotase: CBP31_07425.
4. (S)-Dihydroorotate <=> Orotate. (S)-Dihydroorotate + Quinone <=> Orotate + Hydroquinone (R01868, EC 1.3.5.2). Catalysed by dihydroorotate dehydrogenase: CBP31_15275.
5. Orotate + 5-Phospho-alpha-D-ribose 1-diphosphate <=> Orotidine 5'-phosphate. Orotidine 5'-phosphate + Diphosphate <=> Orotate + 5-Phospho-alpha-D-ribose 1-diphosphate (R01870, EC 2.4.2.10). Catalysed by orotate phosphoribosyltransferase: CBP31_08330.
6. Orotidine 5'-phosphate => UMP. Orotidine 5'-phosphate <=> UMP + CO2 (R00965, EC 4.1.1.23). Catalysed by orotidine-5'-phosphate decarboxylase: CBP31_01260.

Reaction sequence 2
1. UDP => dUDP. dUDP + Thioredoxin disulfide + H2O <=> Thioredoxin + UDP (R02018, EC 1.17.4.1). Catalysed by ribonucleoside-diphosphate reductase alpha chain: CBP31_01895; ribonucleoside-diphosphate reductase beta chain: CBP31_01900.
2. dUDP <=> dUTP. ATP + dUDP <=> ADP + dUTP (R02331, EC 2.7.4.6). Catalysed by nucleoside-diphosphate kinase: CBP31_03800.
3. dUTP => dUMP. dUTP + H2O <=> dUMP + Diphosphate (R02100, EC 3.6.1.23). Catalysed by dUTP diphosphatase: CBP31_08355.
4. dUMP => dTMP. dUMP + 5,10-Methylenetetrahydrofolate <=> Dihydrofolate + dTMP (R02101, EC 2.1.1.45). Catalysed by thymidylate synthase: CBP31_10290.
5. dTMP => dTDP. ATP + dTMP <=> ADP + dTDP (R02094, EC 2.7.4.9). Catalysed by dTMP kinase: CBP31_15205.
6. dTDP <=> dTTP. ATP + dTDP <=> ADP + dTTP (R02093, EC 2.7.4.6). Catalysed by nucleoside-diphosphate kinase: CBP31_03800.

Reaction sequence 3
1. UMP <=> UDP. ATP + UMP <=> ADP + UDP (R00158, EC 2.7.4.22). Catalysed by uridylate kinase: CBP31_03235.
2. UDP <=> UTP. ATP + UDP <=> ADP + UTP (R00156, EC 2.7.4.6). Catalysed by nucleoside-diphosphate kinase: CBP31_03800.
3. UTP => CTP. ATP + UTP + Ammonia <=> ADP + Orthophosphate + CTP (R00571, EC 6.3.4.2). Catalysed by CTP synthase: pyrG (CBP31_04610). Alternatively: ATP + UTP + L-Glutamine + H2O <=> ADP + Orthophosphate + CTP + L-Glutamate (R00573, EC 6.3.4.2). Catalysed by CTP synthase: pyrG.
4. CTP <=> CDP. ATP + CDP <=> ADP + CTP (R00570, EC 2.7.4.6). Catalysed by nucleoside-diphosphate kinase: CBP31_03800.

Reaction sequence 4
1. ADP => dADP. dADP + Thioredoxin disulfide + H2O <=> Thioredoxin + ADP (R02017, EC 1.17.4.1). Catalysed by ribonucleoside-diphosphate reductase alpha chain: CBP31_01895; ribonucleoside-diphosphate reductase beta chain: CBP31_01900.
2. dADP => dATP. ATP + dADP <=> ADP + dATP (R01137, EC 2.7.4.6). Catalysed by nucleoside-diphosphate kinase: CBP31_03800.
3. New starting compound: GDP => dGDP. dGDP + Thioredoxin disulfide + H2O <=> GDP + Thioredoxin (R02019, EC 1.17.4.1). Catalysed by ribonucleoside-diphosphate reductase alpha chain: CBP31_01895; ribonucleoside-diphosphate reductase beta chain: CBP31_01900.
4. dGDP => dGTP. ATP + dGDP <=> ADP + dGTP (R01857, EC 2.7.4.6). Catalysed by nucleoside-diphosphate kinase: CBP31_03800.
5. New starting compound: CDP => dCDP. dCDP + Thioredoxin disulfide + H2O <=> Thioredoxin + CDP (R02024, EC 1.17.4.1). Catalysed by ribonucleoside-diphosphate reductase alpha chain: CBP31_01895; ribonucleoside-diphosphate reductase beta chain: CBP31_01900.
6. dCDP <=> dCTP. ATP + dCDP <=> ADP + dCTP (R02326, EC 2.7.4.6). Catalysed by nucleoside-diphosphate kinase: CBP31_03800.
7. New starting compound: UDP => dUDP. Reaction R02018 (CBP31_01895, CBP31_01900), as in step 1 of reaction sequence 2.
8. dUDP <=> dUTP. Reaction R02331 (CBP31_03800), as in step 2 of reaction sequence 2.

Further reactions
- Uracil => UMP. UMP + Diphosphate <=> Uracil + 5-Phospho-alpha-D-ribose 1-diphosphate (R00966, EC 2.4.2.9). Catalysed by uracil phosphoribosyltransferase: CBP31_12340.
- UMP => Uridine. UMP + H2O <=> Uridine + Orthophosphate (R00963, EC 3.1.3.5, 3.1.3.-). Catalysed by 5'-nucleotidase: CBP31_14095; 5'-nucleotidase: CBP31_00560; 5'/3'-nucleotidase: CBP31_04580; pyrimidine 5'-nucleotidase: CBP31_08445.
- UMP => Uracil. UMP + H2O <=> Uracil + D-Ribose 5-phosphate (R12955, EC 3.2.2.10). Catalysed by pyrimidine/purine-5'-nucleotide nucleosidase: CBP31_13290.
- Uridine <=> Uracil. Uridine + Orthophosphate <=> Uracil + alpha-D-Ribose 1-phosphate (R01876, EC 2.4.2.2, 2.4.2.3). Catalysed by uridine phosphorylase: CBP31_13505; purine/pyrimidine-nucleoside phosphorylase: CBP31_01460.
- dUMP => dUDP. ATP + dUMP <=> ADP + dUDP (R02098, EC 2.7.4.9). Catalysed by dTMP kinase: CBP31_15205.
- dUMP => Deoxyuridine. dUMP + H2O <=> Deoxyuridine + Orthophosphate (R02102, EC 3.1.3.5, 3.1.3.89, 3.1.3.-). Catalysed by 5'-nucleotidase: CBP31_14095; 5'-nucleotidase: CBP31_00560; 5'/3'-nucleotidase: CBP31_04580; 5'-deoxynucleotidase: CBP31_13705; pyrimidine 5'-nucleotidase: CBP31_08445.
- Deoxyuridine <=> Uracil. Deoxyuridine + Orthophosphate <=> Uracil + 2-Deoxy-D-ribose 1-phosphate (R02484, EC 2.4.2.3). Catalysed by uridine phosphorylase: CBP31_13505.
- dTMP => Thymidine. dTMP + H2O <=> Thymidine + Orthophosphate (R01569, EC 3.1.3.5, 3.1.3.89, 3.1.3.-). Catalysed by 5'-nucleotidase: CBP31_14095; 5'-nucleotidase: CBP31_00560; 5'/3'-nucleotidase: CBP31_04580; 5'-deoxynucleotidase: CBP31_13705; pyrimidine 5'-nucleotidase: CBP31_08445.
- dTMP => Thymine. dTMP + H2O <=> Thymine + 2-Deoxy-D-ribose 1-phosphate (R12956, EC 3.2.2.10). Catalysed by pyrimidine/purine-5'-nucleotide nucleosidase: CBP31_13290.
- Thymidine <=> Thymine + 2-Deoxy-D-ribose 1-phosphate. Thymidine + Orthophosphate <=> Thymine + 2-Deoxy-D-ribose 1-phosphate (R01570, EC 2.4.2.2). Catalysed by purine/pyrimidine-nucleoside phosphorylase: CBP31_01460.
- dTTP => dTMP. dTTP + H2O <=> dTMP + Diphosphate (R11323, EC 3.6.1.9, 3.6.1.-). Catalysed by nucleoside triphosphate diphosphatase: CBP31_10215; nucleoside triphosphate pyrophosphatase: CBP31_09565.
- UTP => UMP. UTP + H2O <=> UMP + Diphosphate (R00662, EC 3.6.1.9, 3.6.1.-). Catalysed by nucleoside triphosphate diphosphatase: CBP31_10215; nucleoside triphosphate pyrophosphatase: CBP31_09565; UTP pyrophosphatase: CBP31_09170.
- CTP => CMP. CTP + H2O <=> CMP + Diphosphate (R00515, EC 3.6.1.9, 3.6.1.-). Catalysed by nucleoside triphosphate diphosphatase: CBP31_10215; nucleoside triphosphate pyrophosphatase: CBP31_09565.
- CMP => Cytosine. CMP + H2O <=> Cytosine + D-Ribose 5-phosphate (R00510, EC 3.2.2.10). Catalysed by pyrimidine/purine-5'-nucleotide nucleosidase: CBP31_13290.
- Cytosine => Uracil. Cytosine + H2O <=> Uracil + Ammonia (R00974, EC 3.5.4.1). Catalysed by cytosine/creatinine deaminase: CBP31_14795.
- Cytosine <=> Cytidine. Cytidine + Orthophosphate <=> Cytosine + alpha-D-Ribose 1-phosphate (R02296, EC 2.4.2.2). Catalysed by purine/pyrimidine-nucleoside phosphorylase: CBP31_01460.
- CMP => Cytidine. CMP + H2O <=> Cytidine + Orthophosphate (R00511, EC 3.1.3.5, 3.1.3.-). Catalysed by 5'-nucleotidase: CBP31_14095; 5'-nucleotidase: CBP31_00560; 5'/3'-nucleotidase: CBP31_04580; pyrimidine 5'-nucleotidase: CBP31_08445.
- dCMP => Deoxycytidine. dCMP + H2O <=> Deoxycytidine + Orthophosphate (R01664, EC 3.1.3.5, 3.1.3.89, 3.1.3.-). Catalysed by 5'-nucleotidase: CBP31_14095; 5'-nucleotidase: CBP31_00560; 5'/3'-nucleotidase: CBP31_04580; 5'-deoxynucleotidase: CBP31_13705; pyrimidine 5'-nucleotidase: CBP31_08445.
- 2'-Deoxy-5-hydroxymethylcytidine-5'-diphosphate => 2'-Deoxy-5-hydroxymethylcytidine-5'-triphosphate. 2'-Deoxy-5-hydroxymethylcytidine-5'-diphosphate + ATP <=> 2'-Deoxy-5-hydroxymethylcytidine-5'-triphosphate + ADP (R00139, EC 2.7.4.6). Catalysed by nucleoside-diphosphate kinase: CBP31_03800.
- Deoxycytidine => Deoxyuridine. Deoxycytidine + H2O <=> Deoxyuridine + Ammonia (R02485, EC 3.5.4.5). Catalysed by cytidine deaminase: CBP31_00740.
- dCTP => dUTP. dCTP + H2O <=> dUTP + Ammonia (R02325, EC 3.5.4.13). Catalysed by dCTP deaminase: CBP31_14995.
- Cytidine => Uridine. Cytidine + H2O <=> Uridine + Ammonia (R01878, EC 3.5.4.5). Catalysed by cytidine deaminase: CBP31_00740.
- 5-Methylcytosine => Thymine. 5-Methylcytosine + H2O <=> Thymine + Ammonia (R01411, EC 3.5.4.1). Catalysed by cytosine/creatinine deaminase: CBP31_14795.
- 3'-UMP => Uridine. 3'-UMP + H2O <=> Uridine + Orthophosphate (R01877, EC 3.1.3.6). Catalysed by 5'/3'-nucleotidase: CBP31_04580.
- 3'-CMP => Cytidine. 3'-CMP + H2O <=> Cytidine + Orthophosphate (R02370, EC 3.1.3.6). Catalysed by 5'/3'-nucleotidase: CBP31_04580.

Compounds on the reference map, across all species
UDP; DNA; RNA; CMP; CTP; L-Glutamine; UTP; Urea; beta-Alanine; UMP; Uracil; CDP; 5-Phospho-alpha-D-ribose 1-diphosphate; Carbamoyl phosphate; Thymine; Thymidine; 3-Oxopropanoate; dCMP; Orotate; Uridine; (S)-Dihydroorotate; dTDP; dTMP; dUMP; Cytosine; Malonate; 5,6-Dihydrouracil; N-Carbamoyl-L-aspartate; dCTP; dTTP; dUTP; Cytidine; Deoxyuridine; 2-Deoxy-D-ribose 1-phosphate; dCDP; Barbiturate; Deoxycytidine; 3',5'-Cyclic CMP; 3-Hydroxypropanoate; Orotidine 5'-phosphate; Pseudouridine 5'-phosphate; (R)-3-Amino-2-methylpropanoate; dUDP; 3'-UMP; Carbamate; Pseudouridine; Methylmalonate; 2',3'-Cyclic CMP; 2',3'-Cyclic UMP; 5-Methylcytosine; 3-Ureidopropionate; 5-Hydroxymethyldeoxycytidylate; 5-Methylbarbiturate; 3'-CMP; P1,P4-Bis(5'-uridyl) tetraphosphate; 2'-Deoxy-5-hydroxymethylcytidine-5'-diphosphate; 2'-Deoxy-5-hydroxymethylcytidine-5'-triphosphate; 3-Oxo-3-ureidopropanoate; (Z)-3-Ureidoacrylate peracid; (Z)-3-Peroxyaminoacrylate; Aminoacrylate; Ureidoacrylate; 3-Oxo-3-ureidoisobutyrate; (R)-5,6-Dihydrothymine; (R)-3-Ureidoisobutyrate; 3',5'-Cyclic UMP

This pathway is Pyrimidine metabolism - Oceanisphaera profunda.
KEGG pathway opf00240
Class: Metabolism > Nucleotide metabolism

Modules complete in this genome
- De novo pyrimidine biosynthesis, glutamine (+ PRPP) => UMP (M00051)
- Pyrimidine ribonucleotide biosynthesis, UMP => UDP/UTP,CDP/CTP (M00052)
- Deoxyribonucleotide biosynthesis, ADP/GDP/CDP/UDP => dATP/dGTP/dCTP/dUTP (M00053)
- Pyrimidine deoxyribonucleotide biosynthesis, UDP => dTTP (M00938)

Related pathways
- Pentose phosphate pathway; Arginine biosynthesis; Alanine, aspartate and glutamate metabolism; Valine, leucine and isoleucine degradation; beta-Alanine metabolism
